Galactose metabolism in Photobacterium proteolyticum 13 12
Subsystem of EMBL GEMs Photobacterium proteolyticum 13 12, a genome-scale metabolic model of Photobacterium proteolyticum 13 12. It holds 4 reactions and 1 gene.
The model file names no subsystems; reactions are grouped by the subsystem or pathway that their identifiers have in BiGG, VMH, KEGG or MetaCyc, so a group may be only a fragment of its pathway.

reaction | equation | compartment | EC | gene rule | PMID
6PGALSZ: 6-phospho-beta-galactosidase | H2O + Lactose-6-phosphate -> D-Glucose + D-Galactose 6-phosphate | cytosol | - | WP_075763667.1 | -
GAL6PI: Galactose-6-phosphate isomerase | D-Galactose 6-phosphate <-> D-Tagatose 6-phosphate | cytosol | - | - | -
GLCAASE3: Beta-glucuronidase (tryptophanyl) | H2O + Tryptophanyl-beta-D-glucuronide -> D-Glucuronate + H+ + L-Tryptophan | cytosol | - | - | -
GLCURT: Glucuronosyltransferase (tryptophanyl) | L-Tryptophan + UDP-D-glucuronate <-> UDP + Tryptophanyl-beta-D-glucuronide | cytosol | - | - | -